MapMan bin: Amino acid metabolism > degradation > branched-chain amino acid > isoleucine
Species: Miscanthus sinensis
Database: MapMan bin assignment (PLAZA 5.0)
Identifier: 4.2.7.7
Parent bin: Amino acid metabolism > degradation > branched-chain amino acid
Child terms with annotated genes: Amino acid metabolism > degradation > branched-chain amino acid > isoleucine > 3-hydroxypropionate dehydrogenase (2)

Amino acid metabolism > degradation > branched-chain amino acid > isoleucine > 3-hydroxypropionate dehydrogenase (2):
- Misin18G227900
- MisinT052800
